Glyoxylate and dicarboxylate metabolism - Granulicella sp. WH15
KEGG pathway grw00630
Organism: Granulicella sp. WH15 (Prokaryotes > Bacteria > Acidobacteriota > Granulicella)
Derived from the reference map by orthology, which does not show that the pathway is active here.
Class: Metabolism > Carbohydrate metabolism

Glyoxylate cycle (module M00012, partly present)
(1) Acetyl-CoA + Oxaloacetate <=> Citrate. Citrate + CoA <=> Acetyl-CoA + H2O + Oxaloacetate (R00351, EC 2.3.3.5). Catalysed by 2-methylcitrate synthase: prpC (FTO74_17160), FTO74_17190.
(2) Citrate <=> cis-Aconitate. Citrate <=> cis-Aconitate + H2O (R01325, EC 4.2.1.3). Catalysed by aconitate hydratase A / 2-methylisocitrate dehydratase: FTO74_00765.
(3) cis-Aconitate <=> Isocitrate. Isocitrate <=> cis-Aconitate + H2O (R01900, EC 4.2.1.3). Catalysed by aconitate hydratase A / 2-methylisocitrate dehydratase: FTO74_00765.
(4) Isocitrate => Glyoxylate. Reaction R00479. No gene is listed for this step.
(5) Acetyl-CoA + Glyoxylate <=> (S)-Malate. (S)-Malate + CoA <=> Acetyl-CoA + H2O + Glyoxylate (R00472, EC 2.3.3.9). Catalysed by malate synthase: aceB (FTO74_07755).
(6) (S)-Malate <=> Oxaloacetate. (S)-Malate + NAD+ <=> Oxaloacetate + NADH + H+ (R00342, EC 1.1.1.37). Catalysed by malate dehydrogenase: mdh (FTO74_12300).

Further reactions
* Acetyl-CoA => Acetoacetyl-CoA. 2 Acetyl-CoA <=> CoA + Acetoacetyl-CoA (R00238, EC 2.3.1.9). Catalysed by acetyl-CoA C-acetyltransferase: FTO74_17120.
* (2S)-Ethylmalonyl-CoA <=> (2R)-Ethylmalonyl-CoA (R09979, EC 5.1.99.1). Catalysed by methylmalonyl-CoA/ethylmalonyl-CoA epimerase: mce (FTO74_10885).
* Propanoyl-CoA => (S)-Methylmalonyl-CoA. ATP + Propanoyl-CoA + HCO3- <=> ADP + Orthophosphate + (S)-Methylmalonyl-CoA (R01859, EC 6.4.1.3). Catalysed by propionyl-CoA carboxylase beta subunit: FTO74_03115.
* (S)-Methylmalonyl-CoA => (R)-Methylmalonyl-CoA. (R)-Methylmalonyl-CoA <=> (S)-Methylmalonyl-CoA (R02765, EC 5.1.99.1). Catalysed by methylmalonyl-CoA/ethylmalonyl-CoA epimerase: mce.
* 2-Phosphoglycolate => Glycolate. 2-Phosphoglycolate + H2O <=> Glycolate + Orthophosphate (R01334, EC 3.1.3.18). Catalysed by phosphoglycolate phosphatase: FTO74_04955, FTO74_11525.
* Glycolate + Oxygen <=> Glyoxylate + Hydrogen peroxide (R00475, EC 1.1.3.15). Catalysed by glycolate dehydrogenase FAD-linked subunit: FTO74_07770; glycolate dehydrogenase FAD-binding subunit: FTO74_07775; glycolate dehydrogenase iron-sulfur subunit: FTO74_07780.
* Hydrogen peroxide => Oxygen. 2 Hydrogen peroxide <=> Oxygen + 2 H2O (R00009, EC 1.11.1.6). Catalysed by catalase: FTO74_04535, FTO74_08730, FTO74_09960.
* Glyoxylate + L-Glutamate => 2-Oxoglutarate + Glycine. Glycine + 2-Oxoglutarate <=> Glyoxylate + L-Glutamate (R00372, EC 2.6.1.-). Catalysed by 2-aminoadipate transaminase: FTO74_16585.
* Glyoxylate => Glycine. L-Alanine + Glyoxylate <=> Pyruvate + Glycine (R00369, EC 2.6.1.-). Catalysed by 2-aminoadipate transaminase: FTO74_16585.
* Glycine => L-Serine. 5,10-Methylenetetrahydrofolate + Glycine + H2O <=> Tetrahydrofolate + L-Serine (R00945, EC 2.1.2.1). Catalysed by glycine hydroxymethyltransferase: FTO74_00180.
* Glycine => Ammonia. Glycine + Tetrahydrofolate + NAD+ <=> 5,10-Methylenetetrahydrofolate + Ammonia + CO2 + NADH + H+ (R01221, EC 1.4.1.27). Catalysed by glycine cleavage system P protein (glycine dehydrogenase): gcvP (FTO74_16950); dihydrolipoyl dehydrogenase: lpdA (FTO74_00050); glycine cleavage system T protein (aminomethyltransferase): gcvT (FTO74_13015); glycine cleavage system H protein: gcvH (FTO74_13020).
* Oxalate => Formate. Oxalate <=> Formate + CO2 (R00522, EC 4.1.1.2). Catalysed by oxalate decarboxylase: FTO74_09860, FTO74_14530.
* Formate <=> CO2. Formate + NAD+ <=> H+ + CO2 + NADH (R00519, EC 1.17.1.9). Catalysed by formate dehydrogenase: FTO74_09690, FTO74_13755; formate dehydrogenase major subunit: FTO74_02045, FTO74_09905.
* Glycolate => Glyoxylate. Glycolate + Acceptor <=> Glyoxylate + Reduced acceptor (R00476, EC 1.1.99.14). Catalysed by glycolate dehydrogenase FAD-linked subunit: FTO74_07770; glycolate dehydrogenase FAD-binding subunit: FTO74_07775; glycolate dehydrogenase iron-sulfur subunit: FTO74_07780.
* L-Glutamate => L-Glutamine. ATP + L-Glutamate + Ammonia <=> ADP + Orthophosphate + L-Glutamine (R00253, EC 6.3.1.2). Catalysed by glutamine synthetase: FTO74_12310.
* L-Glutamine + 2-Oxoglutarate => L-Glutamate. 2 L-Glutamate + 2 Oxidized ferredoxin <=> L-Glutamine + 2-Oxoglutarate + 2 Reduced ferredoxin + 2 H+ (R00021, EC 1.4.7.1). Catalysed by glutamate synthase (ferredoxin): FTO74_06975.
* Hydroxypyruvate <=> 2-Hydroxy-3-oxopropanoate (R01394, EC 5.3.1.22). Catalysed by hydroxypyruvate isomerase: FTO74_08340.
* D-Glycerate => 2-Phospho-D-glycerate. D-Glycerate + ATP <=> 2-Phospho-D-glycerate + ADP (R08572, EC 2.7.1.165). Catalysed by glycerate 2-kinase: FTO74_01835.
* Acetate => Acetyl-CoA. ATP + Acetate + CoA <=> AMP + Diphosphate + Acetyl-CoA (R00235, EC 6.2.1.1). Catalysed by acetyl-CoA synthetase: acs (FTO74_02385).
* 4-Hydroxy-2-oxoglutarate <=> Pyruvate + Glyoxylate (R00470, EC 4.1.3.16, 4.1.3.42). Catalysed by 2-dehydro-3-deoxyphosphogluconate aldolase / (4S)-4-hydroxy-2-oxoglutarate aldolase: eda (FTO74_11105); 4-hydroxy-2-oxoglutarate aldolase: FTO74_12010.

Modules complete in this genome
* Glycine cleavage system (M00621)
